Dok2
Organism: Mus musculus (translated from human by orthology)
Identifier: O70469
Protein name: Docking protein 2

Regulation collected from pathway and interaction resources:
- Src (Proto-oncogene tyrosine-protein kinase Src) acts on Dok2 [HPRD, HPRD-phos, NetworKIN, PhosphoSite, iPTMnet, phosphoELM; PMID 10428862, 16497976, 19901323, 17570479]
- Hck (Tyrosine-protein kinase HCK) acts on Dok2 [HPRD, HPRD-phos, PhosphoSite, iPTMnet, phosphoELM; PMID 10428862, 16497976, 19901323]
- Lck (Proto-oncogene tyrosine-protein kinase LCK) activates Dok2 [HPRD, Lit-BM-17, PhosphoPoint, SPIKE, Wang; PMID 10799545, 25814554, 16189514]
- Lyn (Tyrosine-protein kinase Lyn) acts on Dok2 [HPRD, HPRD-phos, PhosphoSite, iPTMnet, phosphoELM; PMID 10428862, 16497976, 19901323]
- Tek activates Dok2 [BioGRID, HPRD, PhosphoPoint, SignaLink3, Wang; PMID 11689432, 9764820, 23331499]
- Egfr (Epidermal growth factor receptor) acts on Dok2 [BEL-Large-Corpus, HPRD, NetPath, PhosphoPoint, Wang; PMID 10508618, 15831486]
- Ret (Proto-oncogene tyrosine-protein kinase receptor Ret) acts on Dok2 [HPRD, PhosphoPoint, SPIKE; PMID 11470823, 16189514]
- Signalling regulators without a cited paper, each activates Dok2: Angpt1, Il2, Il2ra, Il2rb, Il2rg, Jak1, Jak3, Rac2 [Wang]
- E2f4 (Transcription factor E2F4) regulates transcription of Dok2 [HTRIdb; PMID 17531812]
- Foxp3 (Forkhead box protein P3) regulates transcription of Dok2 [HTRIdb; PMID 20554955]
- Phosphorylation at Tyr276 by Lyn [HPRD, KEA, PhosphoSite, phosphoELM; PMID 10428862]; Hck [HPRD, KEA, PhosphoSite, phosphoELM; PMID 10428862]; Src [HPRD, KEA, PhosphoSite, phosphoELM; PMID 10428862]
- Phosphorylation at Tyr304 by Src [HPRD, KEA, PhosphoSite, phosphoELM; PMID 10428862, 16497976, 19901323, 17570479]; Lyn [HPRD, KEA, PhosphoSite, phosphoELM; PMID 10428862, 16497976, 19901323]; Hck [HPRD, KEA, PhosphoSite, phosphoELM; PMID 10428862, 16497976, 19901323]
- Phosphorylation at Tyr351 by Lyn [HPRD, KEA, PhosphoSite, phosphoELM; PMID 10428862]; Hck [HPRD, KEA, PhosphoSite, phosphoELM; PMID 10428862]; Src [HPRD, KEA, PhosphoSite, phosphoELM; PMID 10428862]
- Binding partners, no direction known: Crk [Lit-BM-17, Wang; PMID 25814554]; Il4r [HPRD, NetPath, SPIKE, Wang; PMID 10856136, 7499365]; Inpp5d [HPRD, NetPath; PMID 10822173, 17043143]; Kifbp [HPRD, SPIKE; PMID 16189514, 16713569]; Nck1 [HPRD, NetPath, SPIKE, Wang; PMID 10428862, 11689432, 16189514]; Rasa1 [HPRD, NetPath, SPIKE, Wang; PMID 10428862, 10508618, 10799545, 9697832, 16189514]